Selenocompound metabolism - Odocoileus virginianus (white-tailed deer)
KEGG pathway ovr00450
Organism: Odocoileus virginianus (white-tailed deer) (Eukaryotes > Animals > Mammals > Artiodactyla)
The steps and any description are KEGG's general ones. This genome's genes are matched to them by orthology.
Class: Metabolism > Metabolism of other amino acids

Reactions:
- L-Selenocysteine => L-Alanine + Hydrogen selenide. L-Selenocysteine + Reduced acceptor <=> Hydrogen selenide + L-Alanine + Acceptor (R03599, EC 4.4.1.16). Catalysed by selenocysteine lyase: SCLY (110126665).
- Hydrogen selenide => Selenophosphoric acid. ATP + Hydrogen selenide + H2O <=> AMP + Selenophosphoric acid + Orthophosphate (R03595, EC 2.7.9.3). Catalysed by selenide, water dikinase: SEPHS1 (110129767), SEPHS2 (110131751).
- O-Phosphoseryl-tRNA(Sec) + Selenophosphoric acid => L-Selenocysteinyl-tRNA(Sec). O-Phosphoseryl-tRNA(Sec) + Selenophosphoric acid + H2O <=> L-Selenocysteinyl-tRNA(Sec) + 2 Orthophosphate (R08224, EC 2.9.1.2). Catalysed by O-phospho-L-seryl-tRNASec:L-selenocysteinyl-tRNA synthase: SEPSECS (110139623).
- Dimethyl selenide <=> Trimethylselenonium. S-Adenosyl-L-methionine + Dimethyl selenide <=> S-Adenosyl-L-homocysteine + Trimethylselenonium (R09370, EC 2.1.1.96). Catalysed by methyltransferase: INMT (110142474).
- Selenate => Adenylyl selenate. ATP + Selenate <=> Diphosphate + Adenylyl selenate (R04929, EC 2.7.7.4). Catalysed by 3'-phosphoadenosine 5'-phosphosulfate synthase: PAPSS2 (110131416), PAPSS1 (110142647).
- Se-Methyl-L-selenocysteine => Methaneselenol. Se-Methyl-L-selenocysteine + H2O <=> Pyruvate + Ammonia + Methaneselenol (R09366, EC 4.4.1.1, 4.4.1.13). Catalysed by kynurenine---oxoglutarate transaminase / cysteine-S-conjugate beta-lyase / glutamine---phenylpyruvate transaminase: KYAT1 (110125639), KYAT3 (110135251); cystathionine gamma-lyase: CTH (110138838).
- Se-Methyl-L-selenocysteine => Methylselenopyruvate. Se-Methyl-L-selenocysteine + 4-Methylthio-2-oxobutanoic acid <=> Methylselenopyruvate + L-Methionine (R09373, EC 2.6.1.-). Catalysed by kynurenine---oxoglutarate transaminase / cysteine-S-conjugate beta-lyase / glutamine---phenylpyruvate transaminase: KYAT1, KYAT3.
- L-Selenocystathionine => Selenohomocysteine. L-Selenocystathionine + H2O <=> Selenohomocysteine + Ammonia + Pyruvate (R04941, EC 4.4.1.13). Catalysed by kynurenine---oxoglutarate transaminase / cysteine-S-conjugate beta-lyase / glutamine---phenylpyruvate transaminase: KYAT1, KYAT3.
- Selenohomocysteine => L-Selenomethionine. Selenohomocysteine + 5-Methyltetrahydropteroyltri-L-glutamate <=> L-Selenomethionine + Tetrahydropteroyltri-L-glutamate (R09365, EC 2.1.1.13). Catalysed by 5-methyltetrahydrofolate--homocysteine methyltransferase: MTR (110141895).
- L-Selenomethionine => Methaneselenol. L-Selenomethionine + H2O <=> Methaneselenol + Ammonia + 2-Oxobutanoate (R04770, EC 4.4.1.1). Catalysed by cystathionine gamma-lyase: CTH.
- L-Selenomethionine => Selenomethionyl-tRNA(Met). ATP + L-Selenomethionine + tRNA(Met) <=> AMP + Diphosphate + Selenomethionyl-tRNA(Met) (R04773, EC 6.1.1.10). Catalysed by methionyl-tRNA synthetase: MARS1 (110127975), MARS2 (110137293).
- Selenite => Hydrogen selenide. Hydrogen selenide + 3 NADP+ + 3 H2O <=> Selenite + 3 NADPH + 5 H+ (R03596, EC 1.8.1.9). Catalysed by thioredoxin reductase (NADPH): TXNRD3 (110129757), TXNRD2 (110143757), TXNRD1 (110145309).
- L-Seryl-tRNA(Sec) => O-Phosphoseryl-tRNA(Sec). L-Seryl-tRNA(Sec) + ATP <=> O-Phosphoseryl-tRNA(Sec) + ADP (R08223, EC 2.7.1.164). Catalysed by O-phosphoseryl-tRNA(Sec) kinase: PSTK (110140532).
- Methylselenic acid => Methaneselenol. 2 NADPH + 2 H+ + Methylselenic acid <=> 2 NADP+ + 2 H2O + Methaneselenol (R09372, EC 1.8.1.9). Catalysed by thioredoxin reductase (NADPH): TXNRD3, TXNRD2, TXNRD1.
